Cysteine biosynthesis in Palleronia LCG004

Genome GCF_032931615.1 (Alphaproteobacteria); 6 of 8 orthologous groups present.

- MET3, Sulfate adenylyltransferase small subunit (COG2046; EC 2.7.7.4): RVY76_RS11355 (WP_317374131.1, 570 aa)
  sulfate + ATP + H(+) = adenosine 5'-phosphosulfate + diphosphate
- CysC, Adenylylsulfate kinase (COG0529; EC 2.7.1.25): RVY76_RS11355 (WP_317374131.1, 570 aa)
  adenosine 5'-phosphosulfate + ATP = 3'-phosphoadenylyl sulfate + ADP + H(+)
- CysH, Phosphoadenylyl sulfate (PAPS) reductase (COG0175; EC 1.8.4.8): RVY76_RS05865 (WP_317376447.1, 245 aa)
  [thioredoxin]-disulfide + sulfite + adenosine 3',5'-bisphosphate + 2 H(+) = [thioredoxin]-dithiol + 3'-phosphoadenylyl sulfate
- CysI, Sulfite reductase beta subunit (hemoprotein) (COG0155; EC 1.8.1.2): RVY76_RS05860 (WP_317376446.1, 555 aa)
  hydrogen sulfide + 3 NADP(+) + 3 H2O = sulfite + 3 NADPH + 4 H(+)
- CysE, Serine acetyltransferase (COG1045; EC 2.3.1.30): RVY76_RS09335 (WP_317373607.1, 270 aa), RVY76_RS18190 (WP_317377960.1, 204 aa)
  L-serine + acetyl-CoA = O-acetyl-L-serine + CoA
- CysK, Cysteine synthase (COG0031; EC 2.5.1.47): RVY76_RS08405 (WP_317373431.1, 343 aa), RVY76_RS17580 (WP_317377781.1, 368 aa)
  O-acetyl-L-serine + hydrogen sulfide = L-cysteine + acetate
Not found in this genome: CysN (COG2895), CysJ (COG0369)
